A KEGG organism pathway
Organism: Eubacterium ventriosum (Prokaryotes > Bacteria > Clostridia > Eubacterium)
Projected from a reference pathway through KEGG orthologs, so not all of it need apply to this organism.

## Genes
- recJ (NQ558_09310): single-stranded-DNA-specific exonuclease RecJ [K07462; EC 3.1.-.-]
- NQ558_01875: single-stranded DNA-binding protein [K03111]
- recF (NQ558_02230): DNA replication/repair protein RecF [K03629]
- recR (NQ558_05440): recombination mediator RecR [K06187]
- recA (NQ558_08120): recombinase RecA [K03553]
- polA (NQ558_08825): DNA polymerase I [K02335; EC 2.7.7.7]
- ruvA (NQ558_08925): Holliday junction branch migration protein RuvA [K03550]
- ruvB (NQ558_08920): Holliday junction branch migration DNA helicase RuvB [K03551; EC 5.6.2.4]
- recG (NQ558_09000): ATP-dependent DNA helicase RecG [K03655; EC 5.6.2.4]
- NQ558_07425: putative DNA binding domain-containing protein [K03655; EC 5.6.2.4]
- NQ558_05925: ATP-dependent RecD-like DNA helicase [K03581; EC 3.1.11.5]
- NQ558_05380: DNA polymerase III subunit alpha [K02337; EC 2.7.7.7]
- NQ558_07310: PolC-type DNA polymerase III [K03763; EC 2.7.7.7]
- dnaX (NQ558_05430): DNA polymerase III subunit gamma/tau [K02343; EC 2.7.7.7]
- priA (NQ558_10060): primosomal protein N' [K04066; EC 5.6.2.4]

Name of this pathway: Homologous recombination - Eubacterium ventriosum
KEGG pathway evn03440
Class: Genetic Information Processing > Replication and repair

Homologous recombination (HR) is essential for the accurate repair of DNA double-strand breaks (DSBs), potentially lethal lesions. HR takes place in the late S-G2 phase of the cell cycle and involves the generation of a single-stranded region of DNA, followed by strand invasion, formation of a Holliday junction, DNA synthesis using the intact strand as a template, branch migration and resolution. It is investigated that RecA/Rad51 family proteins play a central role. The breast cancer susceptibility protein Brca2 and the RecQ helicase BLM (Bloom syndrome mutated) are tumor suppressors that maintain genome integrity, at least in part, through HR.
